Organism: Salinicoccus kekensis. Proteins placed by automatic annotation (unreviewed entries).

Sub-pathway: CoA from (R)-pantothenate
Step 3 of 5: phosphopantothenoylcysteine decarboxylase (EC 4.1.1.36); phosphopantothenate--cysteine ligase (CTP) (EC 6.3.2.5). Genes: coaBC (SAMN05878391_0201, A0A285U822)
  N-[(R)-4-phosphopantothenoyl]-L-cysteine + H(+) = (R)-4'-phosphopantetheine + CO2 [RHEA:16793]
  (R)-4'-phosphopantothenate + L-cysteine + CTP = N-[(R)-4-phosphopantothenoyl]-L-cysteine + CMP + diphosphate + H(+) [RHEA:19397]
Step 4 of 5: pantetheine-phosphate adenylyltransferase (EC 2.7.7.3). Genes: coaD (SAMN05878391_0161, A0A285U7Y8)
  (R)-4'-phosphopantetheine + ATP + H(+) = 3'-dephospho-CoA + diphosphate [RHEA:19801]
Step 5 of 5: dephospho-CoA kinase (EC 2.7.1.24). Genes: coaE (SAMN05878391_0751, A0A285UBI4)
  3'-dephospho-CoA + ATP = ADP + CoA + H(+) [RHEA:18245]

Pathway: coenzyme A biosynthesis (cofactor biosynthesis) in Salinicoccus kekensis.
